Organism: Lentilactobacillus farraginis DSM 18382 = JCM 14108. Proteins placed by automatic annotation (unreviewed entries).

Sub-pathway: AMP from ADP
Step 1 of 1: adenylate kinase (EC 2.7.4.3). Genes: adk (FD41_GL002086, X0PBQ9)
  AMP + ATP = 2 ADP [RHEA:12973]

Sub-pathway: AMP from adenine
Step 1 of 1: adenine phosphoribosyltransferase (EC 2.4.2.7). Genes: apt (FD41_GL001909, X0P9G9)
  AMP + diphosphate = 5-phospho-alpha-D-ribose 1-diphosphate + adenine [RHEA:16609]

Pathway: AMP biosynthesis via salvage pathway (purine metabolism) in Lentilactobacillus farraginis DSM 18382 = JCM 14108.
